phenylketonuria pathway
Chinchilla lanigera, Rat Genome Database Pathway Ontology annotations

A group of autosomal recessive disorders resulting from alterations in amino acid metabolism, mostly due to deficiency of hepatic phenylalanine hydroxylase. The enzyme catalyzes the hydroxylation of phenylalanine to tyrosine.

Identifier: PW:0001805
Synonyms: Følling's disease pathway; phenylalaninemia pathway; phenylketonuria disease pathway; PKU pathway
Parent terms: is a inborn error of amino acid metabolism pathway; is a inborn error of brain metabolic pathway
Evidence codes: ISO sequence orthology

Genes annotated directly: ISO from SMPDB (11):
- Fah (fumarylacetoacetate hydrolase)
- Farsa (phenylalanyl-tRNA synthetase subunit alpha)
- Farsb (phenylalanyl-tRNA synthetase subunit beta)
- Got1 (glutamic-oxaloacetic transaminase 1)
- Gstz1 (glutathione S-transferase zeta 1)
- Hgd (homogentisate 1,2-dioxygenase)
- Hpd (4-hydroxyphenylpyruvate dioxygenase)
- Il4i1 (interleukin 4 induced 1)
- Pah (phenylalanine hydroxylase)
- Tat (tyrosine aminotransferase)
- Yars1 (tyrosyl-tRNA synthetase 1)
